# Phytohormone action > signalling peptides > NCRP (non-cysteine-rich-peptide) category > CIF-peptide activity

Organism: Arabidopsis thaliana
Source: MapMan bin assignment (MapMan store resource 532)

Phytohormone action > signalling peptides > NCRP (non-cysteine-rich-peptide) category > CIF-peptide activity > TWS-precursor polypeptide (TWS1) (1):
AT5G01075

Phytohormone action > signalling peptides > NCRP (non-cysteine-rich-peptide) category > CIF-peptide activity > CIF-precursor polypeptide (4):
AT4G34600, AT2G16385, AT1G28375, AT5G04030

Phytohormone action > signalling peptides > NCRP (non-cysteine-rich-peptide) category > CIF-peptide activity > CIF/TWS1-peptide receptor (GSO) (2):
- GSO1 (Leucine-rich repeat transmembrane protein kinase)
- GSO2 (Leucine-rich repeat transmembrane protein kinase)

Identifier: 11.10.1.4
Parent bin: Phytohormone action > signalling peptides > NCRP (non-cysteine-rich-peptide) category
Child terms with annotated genes: Phytohormone action > signalling peptides > NCRP (non-cysteine-rich-peptide) category > CIF-peptide activity > TWS-precursor polypeptide (TWS1) (1); Phytohormone action > signalling peptides > NCRP (non-cysteine-rich-peptide) category > CIF-peptide activity > CIF-precursor polypeptide (4); Phytohormone action > signalling peptides > NCRP (non-cysteine-rich-peptide) category > CIF-peptide activity > CIF/TWS1-peptide receptor (GSO) (2)
